Pyrimidine salvage in Hankyongella ginsenosidimutans W1-2-3

Genome GCF_005144965.1 (Alphaproteobacteria); 2 of 11 orthologous groups present.

- Cdd, Cytidine deaminase (COG0295; EC 3.5.4.5): E6W36_RS16420 (WP_222873306.1, 138 aa)
- NrdA, Ribonucleotide reductase alpha subunit (COG0209; EC 1.17.4.1): E6W36_RS15705 (WP_222873200.1, 128 aa), E6W36_RS16265 (WP_222873281.1, 447 aa), E6W36_RS16270 (WP_222873282.1, 500 aa), E6W36_RS19710 (WP_246047816.1, 47 aa), E6W36_RS21125 (WP_281277563.1, 295 aa), E6W36_RS21130 (WP_222873198.1, 171 aa)
Not found in this genome: SsnA (COG0402), Upp (COG0035), PyrR (COG2065), Udk (COG0572), DeoA (COG0213), NrdB (COG0208), Tdk (COG1435), Udp (COG2820), URH1 (COG1957)
